AMP biosynthesis via salvage pathway in Hoylesella oralis ATCC 33269

Class: Purine metabolism. Proteins placed by automatic annotation (unreviewed entries).

Sub-pathway: AMP from ADP
Step 1 of 1: adenylate kinase (EC 2.7.4.3). Genes: adk (HMPREF0663_11454, E7RQK3)
  AMP + ATP = 2 ADP [RHEA:12973]

Sub-pathway: AMP from adenine
Step 1 of 1: adenine phosphoribosyltransferase (EC 2.4.2.7). Genes: apt (HMPREF0663_10470, E7RMX0)
  AMP + diphosphate = 5-phospho-alpha-D-ribose 1-diphosphate + adenine [RHEA:16609]
